ZNF611: predicted functional interactions
Reactome functional interaction network. Organism: Homo sapiens.

- ZNF611 has a predicted functional interaction (classifier score) with KLF8 (0.94), SCRT1 (0.89), SNAI3 (0.89), VEZF1 (0.89), ZBTB11 (0.90), ZBTB48 (0.91), ZFP37 (0.91), ZFP62 (0.89), ZFP92 (0.91), ZIM3 (0.89), ZNF100 (0.89), ZNF132 (0.89), ZNF14 (0.89), ZNF140 (0.89), ZNF142 (0.89), ZNF160 (0.92), ZNF17 (0.90), ZNF182 (0.89), ZNF2 (0.89), ZNF225 (0.89), ZNF235 (0.91), ZNF251 (0.89), ZNF28 (0.92), ZNF320 (0.91), ZNF33A (0.89), ZNF33B (0.89), ZNF347 (0.90), ZNF354C (0.90), ZNF37A (0.89), ZNF382 (0.89), ZNF383 (0.89), ZNF396 (0.89), ZNF416 (0.89), ZNF417 (0.91), ZNF430 (0.89), ZNF433 (0.88), ZNF436 (0.89), ZNF44 (0.89), ZNF441 (0.89), ZNF442 (0.89), ZNF443 (0.89), ZNF449 (0.89), ZNF468 (0.92), ZNF485 (0.89), ZNF486 (0.89), ZNF490 (0.90), ZNF491 (0.89), ZNF497 (0.89), ZNF501 (0.89), ZNF510 (0.89), ZNF514 (0.89), ZNF517 (0.89), ZNF534 (0.89), ZNF547 (0.89), ZNF554 (0.89), ZNF556 (0.89), ZNF558 (0.89), ZNF561 (0.89), ZNF563 (0.89), ZNF57 (0.89), ZNF575 (0.89), ZNF584 (0.89), ZNF585A (0.91), ZNF585B (0.91), ZNF596 (0.89), ZNF615 (0.90), ZNF619 (0.89), ZNF621 (0.89), ZNF626 (0.89), ZNF630 (0.89), ZNF653 (0.89), ZNF658 (0.89), ZNF664 (0.89), ZNF667 (0.89), ZNF668 (0.89), ZNF669 (0.89), ZNF672 (0.91), ZNF683 (0.89), ZNF692 (0.89), ZNF696 (0.89), ZNF700 (0.89), ZNF701 (0.90), ZNF708 (0.90), ZNF709 (0.89), ZNF710 (0.89), ZNF713 (0.89), ZNF726 (0.89), ZNF746 (0.93), ZNF761 (0.89), ZNF765 (0.94), ZNF770 (0.91), ZNF780B (0.89), ZNF791 (0.89), ZNF799 (0.89), ZNF8 (0.89), ZNF800 (0.91), ZNF805 (0.88), ZNF808 (0.93), ZNF81 (0.89), ZNF816 (0.90), ZNF823 (0.89), ZNF841 (0.89), ZNF845 (0.89), ZNF875 (0.89), ZNF90 (0.89), ZSCAN20 (0.89), ZSCAN25 (0.89), ZSCAN4 (0.89).